7,8-dihydroneopterin triphosphate biosynthesis in Thermus parvatiensis

Class: Cofactor biosynthesis. Proteins placed by automatic annotation (unreviewed entries).

Sub-pathway: 7,8-dihydroneopterin triphosphate from GTP
Step 1 of 1: GTP cyclohydrolase I (EC 3.5.4.16). Genes: folE (RLTM_10778, H7GIK3)
  GTP + H2O = 7,8-dihydroneopterin 3'-triphosphate + formate + H(+) [RHEA:17473]

Not placed at a step:
Other members. Genes: folE (AV541_01395, A0A0X8D717)
